Thiamine metabolism - Sphingosinicella microcystinivorans
KEGG pathway smic00730
Organism: Sphingosinicella microcystinivorans (Prokaryotes > Bacteria > Alphaproteobacteria > Sphingosinicella)
Projected from a reference pathway through KEGG orthologs, so not all of it need apply to this organism.
Class: Metabolism > Metabolism of cofactors and vitamins

Thiamine biosynthesis, prokaryotes, AIR (+ DXP/tyrosine) => TMP/TPP (module M00127, partly present):
1) Sulfur-carrier protein => Adenylyl-[sulfur-carrier protein]. Reaction R07459. No gene is listed for this step.
2) Adenylyl-[sulfur-carrier protein] => Thiocarboxy-[sulfur-carrier protein]. Reaction R07461. No gene is listed for this step.
3) New starting compound: L-Tyrosine => Iminoglycine. Reaction R10246. No gene is listed for this step.
4) 1-Deoxy-D-xylulose 5-phosphate + Iminoglycine + Thiocarboxy-[sulfur-carrier protein] => 2-[(2R,5Z)-2-Carboxy-4-methylthiazol-5(2H)-ylidene]ethyl phosphate. 1-Deoxy-D-xylulose 5-phosphate + Iminoglycine + Thiocarboxy-[sulfur-carrier protein] <=> 2-[(2R,5Z)-2-Carboxy-4-methylthiazol-5(2H)-ylidene]ethyl phosphate + Sulfur-carrier protein + 2 H2O (R10247, EC 2.8.1.10). Catalysed by thiazole synthase: thiG (SmB9_19390).
5) 2-[(2R,5Z)-2-Carboxy-4-methylthiazol-5(2H)-ylidene]ethyl phosphate => 2-(2-Carboxy-4-methylthiazol-5-yl)ethyl phosphate. Reaction R09977. No gene is listed for this step.
6) New starting compound: Aminoimidazole ribotide => 4-Amino-2-methyl-5-(phosphooxymethyl)pyrimidine. Aminoimidazole ribotide + S-Adenosyl-L-methionine <=> 4-Amino-2-methyl-5-(phosphooxymethyl)pyrimidine + 5'-Deoxyadenosine + L-Methionine + Formate + CO (R03472, EC 4.1.99.17). Catalysed by phosphomethylpyrimidine synthase: thiC (SmB9_24640).
7) 4-Amino-2-methyl-5-(phosphooxymethyl)pyrimidine => 4-Amino-5-hydroxymethyl-2-methylpyrimidine diphosphate. ATP + 4-Amino-2-methyl-5-(phosphooxymethyl)pyrimidine <=> ADP + 4-Amino-5-hydroxymethyl-2-methylpyrimidine diphosphate (R04509, EC 2.7.4.7). Catalysed by hydroxymethylpyrimidine/phosphomethylpyrimidine kinase: SmB9_36350.
8) 4-Amino-5-hydroxymethyl-2-methylpyrimidine diphosphate + 2-(2-Carboxy-4-methylthiazol-5-yl)ethyl phosphate => Thiamin monophosphate. 4-Amino-5-hydroxymethyl-2-methylpyrimidine diphosphate + 2-(2-Carboxy-4-methylthiazol-5-yl)ethyl phosphate <=> Thiamin monophosphate + Diphosphate + CO2 (R10712, EC 2.5.1.3). Catalysed by thiamine-phosphate pyrophosphorylase: thiE (SmB9_25320), SmB9_07540.
9) Thiamin monophosphate => Thiamin diphosphate. ATP + Thiamin monophosphate <=> ADP + Thiamin diphosphate (R00617, EC 2.7.4.16). Catalysed by thiamine-monophosphate kinase: thiL (SmB9_34710).

Thiamine salvage pathway, HMP/HET => TMP (module M00899, partly present):
1) 5-(2-Hydroxyethyl)-4-methylthiazole => 4-Methyl-5-(2-phosphooxyethyl)thiazole. Reaction R04448. No gene is listed for this step.
2) New starting compound: 4-Amino-5-hydroxymethyl-2-methylpyrimidine => 4-Amino-2-methyl-5-(phosphooxymethyl)pyrimidine. ATP + 4-Amino-5-hydroxymethyl-2-methylpyrimidine <=> ADP + 4-Amino-2-methyl-5-(phosphooxymethyl)pyrimidine (R03471, EC 2.7.1.49). Catalysed by hydroxymethylpyrimidine/phosphomethylpyrimidine kinase: SmB9_36350.
3) 4-Amino-2-methyl-5-(phosphooxymethyl)pyrimidine => 4-Amino-5-hydroxymethyl-2-methylpyrimidine diphosphate. Reaction R04509 (SmB9_36350), as in step 7 of module M00127.
4) 4-Amino-5-hydroxymethyl-2-methylpyrimidine diphosphate + 4-Methyl-5-(2-phosphooxyethyl)thiazole => Thiamin monophosphate. 4-Amino-5-hydroxymethyl-2-methylpyrimidine diphosphate + 4-Methyl-5-(2-phosphooxyethyl)thiazole <=> Diphosphate + Thiamin monophosphate (R03223, EC 2.5.1.3). Catalysed by thiamine-phosphate pyrophosphorylase: thiE, SmB9_07540.

Further reactions:
Thiamin monophosphate => Thiamine. Thiamin monophosphate + H2O <=> Thiamine + Orthophosphate (R02135, EC 3.1.3.1). Catalysed by alkaline phosphatase: SmB9_03160.
Thiamin diphosphate => Thiamin triphosphate. Thiamin diphosphate + ADP <=> Thiamin triphosphate + AMP (R11319, EC 2.7.4.3). Catalysed by adenylate kinase: adk (SmB9_13190).
D-Glyceraldehyde 3-phosphate + Pyruvate => 1-Deoxy-D-xylulose 5-phosphate. Pyruvate + D-Glyceraldehyde 3-phosphate <=> 1-Deoxy-D-xylulose 5-phosphate + CO2 (R05636, EC 2.2.1.7). Catalysed by 1-deoxy-D-xylulose-5-phosphate synthase: dxs (SmB9_28560).
[Enzyme]-cysteine + L-Cysteine => [Enzyme]-S-sulfanylcysteine. [Enzyme]-cysteine + L-Cysteine <=> [Enzyme]-S-sulfanylcysteine + L-Alanine (R07460, EC 2.8.1.7). Catalysed by cysteine desulfurase: iscS (SmB9_32030), SmB9_32040.
